MapMan bin: Redox homeostasis > ascorbate-based redox regulation > monodehydroascorbate reductase (MDAR)
Species: Brassica rapa
Database: MapMan bin assignment (PLAZA 5.0)
Identifier: 10.5.2
Parent bin: Redox homeostasis > ascorbate-based redox regulation

Genes assigned to this bin (7):
BraA03t12749Z, BraA03t09511Z, BraA07t29813Z, BraA02t08567Z, BraA09t37050Z, BraA09t40055Z, BraA06t27010Z
